# IGIP
Organism: Homo sapiens
Evidence: text mining, prediction, high-throughput screens or automatic expansion of pathway diagrams; not curated as such by hand
Identifier: A6NJ69
Protein name: IgA-inducing protein homolog

Text-mined or predicted regulation:
Transcription factors without a cited paper, each regulates transcription of IGIP: CEBPA, CTCF, ESR1, GATA3, TFAP2C [PAZAR, DoRothEA confidence D]